Organism: Homo sapiens

Predicted complexes listed under this subunit:
- [this subunit], TTC12 [hu.MAP2]
- PROM1, [this subunit] [hu.MAP3]
- PROM1, [this subunit], MDFIC [hu.MAP3]
- PROM1, [this subunit], MDFIC, ENPP5 [hu.MAP3]

Subunit: SIGLECL1